Organism: Pseudomonas simiae. Proteins placed by automatic annotation (unreviewed entries).

Sub-pathway: chorismate from D-erythrose 4-phosphate and phosphoenolpyruvate
Step 1 of 7: 3-deoxy-7-phosphoheptulonate synthase (EC 2.5.1.54). Genes: PS417_08430 (A0A1N7U6Z6), PS417_10705 (A0A1N7U858)
  D-erythrose 4-phosphate + phosphoenolpyruvate + H2O = 7-phospho-2-dehydro-3-deoxy-D-arabino-heptonate + phosphate [RHEA:14717]
Step 2 of 7: 3-dehydroquinate synthase (EC 4.2.3.4). Genes: aroB (PS417_01985, A0A1N7UBP0)
  7-phospho-2-dehydro-3-deoxy-D-arabino-heptonate = 3-dehydroquinate + phosphate [RHEA:21968]
Step 3 of 7: 3-dehydroquinate dehydratase (EC 4.2.1.10). Genes: aroQ (PS417_02975, A0A1N7U470), aroQ (PS417_24430, A0A1N7UNV9), aroQ (PS417_18950, A0A1N7UNZ9)
  3-dehydroquinate = 3-dehydroshikimate + H2O [RHEA:21096]
Step 4 of 7: shikimate dehydrogenase (NADP(+)) (EC 1.1.1.25). Genes: aroE (PS417_24435, U1SAZ8), aroE (PS417_00125, A0A1N7U4U1)
  shikimate + NADP(+) = 3-dehydroshikimate + NADPH + H(+) [RHEA:17737]
Step 5 of 7: shikimate kinase (EC 2.7.1.71). Genes: aroK (PS417_01980, A0A1N7TYU4)
  shikimate + ATP = 3-phosphoshikimate + ADP + H(+) [RHEA:13121]
Step 6 of 7: 3-phosphoshikimate 1-carboxyvinyltransferase (EC 2.5.1.19). Genes: aroA (PS417_12855, A0A1N7TZ64), aroA (PS417_08135, A0A1N7TZF9)
  3-phosphoshikimate + phosphoenolpyruvate = 5-O-(1-carboxyvinyl)-3-phosphoshikimate + phosphate [RHEA:21256]
Step 7 of 7: chorismate synthase (EC 4.2.3.5). Genes: aroC (PS417_19315, A0A1N7U9N1)
  5-O-(1-carboxyvinyl)-3-phosphoshikimate = chorismate + phosphate [RHEA:21020]

Pathway: chorismate biosynthesis (metabolic intermediate biosynthesis) in Pseudomonas simiae.
